MapMan bin: Coenzyme metabolism > phylloquinone synthesis > multifunctional phylloquinone synthesis protein (PHYLLO)
Species: Chondrus crispus
Database: MapMan bin assignment (Mercator4 X4, Ensembl Plants 39)
Identifier: 7.13.2
Parent bin: Coenzyme metabolism > phylloquinone synthesis

Genes assigned to this bin (1):
- CHC_T00002409001 (hypothetical protein)
